S-adenosyl-L-methionine biosynthesis in Rufibacter ruber

Class: Amino-acid biosynthesis. Proteins placed by automatic annotation (unreviewed entries).

Other members. Genes: FHS90_003616 (A0A839GVX4)
